Organism: Dioscorea dumetorum
Source: MapMan bin assignment (PLAZA 5.0)

Genes assigned to this bin (9):
DDU328G0004, DDU689G0364, DDU324G0046, DDU403G0022, DDU565G0159, DDU801G0447, DDU089G0008, DDU743G0038, DDU801G0361

MapMan bin: Solute transport > carrier-mediated transport > MOP superfamily > MATE family > metal-citrate complex transporter (FRD)
Identifier: 24.2.4.1.3
Parent bin: Solute transport > carrier-mediated transport > MOP superfamily > MATE family
